Francisella orientalis FNO135

Carbohydrate-active enzymes of this genome, by CAZy family (locus or protein name [GenBank protein]).
Taxonomy ID: 299583
Lineage: cellular organisms; Bacteria; Pseudomonadati; Pseudomonadota; Gammaproteobacteria; Thiotrichales; Francisellaceae; Francisella
Glycoside Hydrolases (GH) in 8 proteins; GlycosylTransferases (GT) in 28 proteins; Carbohydrate Esterases (CE) in 2 proteins; Auxiliary Activitys (AA) in 2 proteins; Carbohydrate-Binding Modules (CBM) in 3 proteins

GH3
  FNO135_0922 [QEN33246.1]
GH23
  FNO135_0483 (Slt2) [QEN32879.1]
GH73
  FNO135_1323 [QEN33551.1]
GH77
  FNO135_0510 [QEN32897.1]
GH102
  FNO135_1342 (MltA) [QEN33568.1]
GHnc
  FNO135_1022 [QEN33315.1]
GT2
  FNO135_1461 (GtrB) [QEN33666.1]
  FNO135_1502 [QEN33704.1]
  FNO135_1480 [QEN33682.1]
  FNO135_0546 (fragment) [QEN32923.1]
  FNO135_1477 [QEN33679.1]
  FNO135_1492 [QEN33694.1]
  FNO135_1484 [QEN33686.1]
  FNO135_0287 [QEN32721.1]
  FNO135_1491 [QEN33693.1]
  FNO135_1487 [QEN33689.1]
  FNO135_1481 [QEN33683.1]
  FNO135_1660 [QEN33832.1]
  FNO135_1254 (WbyL) [QEN33494.1]
GT4
  FNO135_1251 (fragment) [QEN33491.1]
  FNO135_1313 (LpcC) [QEN33543.1]
  FNO135_1268 [QEN33506.1]
  FNO135_1478 [QEN33680.1]
  FNO135_1479 [QEN33681.1]
  FNO135_1252 (fragment) [QEN33492.1]
GT5
  FNO135_0508 (GlgA) [QEN32895.1]
GT19
  FNO135_1576 (LpxB) [QEN33767.1]
GT28
  FNO135_1238 (MurG) [QEN33478.1]
GT30
  FNO135_1564 [QEN33756.1]
GT32
  FNO135_0110 [QEN32563.1]
GT35
  FNO135_0509 [QEN32896.1]
GT119
  FNO135_0544 (FtsW) [QEN32922.1]
GTnc
  FNO135_1315 [QEN33545.1]
  FNO135_1261 [QEN33500.1]
CE9
  FNO135_1156 [QEN33417.1]
CE11
  FNO135_0142 (LpxC) [QEN32591.1]
AA10
  FNO135_1584 (fragment) [QEN33775.1]
AA10+CBM73
  FNO135_1585 (fragment) [QEN33776.1]
CBM48+GH13
  FNO135_0505 (GlgB) [QEN32892.1]
  FNO135_0504 [QEN32891.1]